Organism: Selaginella moellendorffii
Source: MapMan bin assignment (PLAZA 5.0)

Genes assigned to this bin (1):
- SMO353G0005

MapMan bin: Cellular respiration > oxidative phosphorylation > NADH dehydrogenase complex > non-core modules > component NduFS4
Identifier: 2.4.1.4.3
Parent bin: Cellular respiration > oxidative phosphorylation > NADH dehydrogenase complex > non-core modules
